A KEGG organism pathway
Organism: Lachancea thermotolerans (Eukaryotes > Fungi > Ascomycetes > Saccharomycetes)
Projected from a reference pathway through KEGG orthologs, so not all of it need apply to this organism.

[Interactions and regulation (reference wiring, genes placed by orthology)]
3',5'-Cyclic AMP activates KLTH0F04840g [PKA]/KLTH0H04180g [PKA].
KLTH0D10186g [GNB1] activates KLTH0F18590g [RHOA]/KLTH0F18612g [RHOA].

[Genes]
KLTH0D10186g: G protein subunit beta [K04536]
KLTH0F04840g: KLTH0F04840p [K04345; EC 2.7.11.11]
KLTH0H04180g: cAMP-dependent protein kinase catalytic subunit TPK2 [K04345; EC 2.7.11.11]
KLTH0E01408g: guanine nucleotide-binding protein subunit alpha [K04630]
KLTH0F18590g: KLTH0F18590p [K04513]
KLTH0F18612g: KLTH0F18612p [K04513]
KLTH0B03498g: KLTH0B03498p [K07297]
KLTH0C09504g: PAQR-type receptor [K07297]
KLTH0C11044g: PAQR-type receptor [K07297]

This pathway is Hormone signaling - Lachancea thermotolerans.
KEGG pathway lth04081
Class: Environmental Information Processing > Signaling molecules and interaction
